Glycine biosynthesis in Allobrachymonas denitrificans DSM 15123

Class: Amino-acid biosynthesis. Proteins placed by automatic annotation (unreviewed entries).

Sub-pathway: glycine from L-serine
Step 1 of 1: glycine hydroxymethyltransferase (EC 2.1.2.1). Genes: glyA (SAMN02745977_01886, A0A1H8IWA9)
  (6R)-5,10-methylene-5,6,7,8-tetrahydrofolate + glycine + H2O = (6S)-5,6,7,8-tetrahydrofolate + L-serine [RHEA:15481]
